Glycoside Hydrolase family GH2_19

CAZy family.
Mechanism: Retaining e
Clan: GH-A
3D Structure Status: ( β / α ) 8 barrel
Catalytic Nucleophile/Base: Glu (experimental)
Catalytic Proton Donor: Glu (experimental)

Activities (name, then the residues and bonds around the reacting bond, then the reactant):
EC 3.2.1.23: b-galactosidase [bDGalp 1,X alcohol H2O
EC 3.2.1.55: a-L-arabinofuranosidase [aLAraf 1,X alcohol H2O
EC 3.2.1.145: galactan exo-b-1,3-galactosidase [bDGalp 1,3 bDGalp 1,3 bDGalp H2O
EC 3.2.1.146: b-galactofuranosidase [bDGalf 1,X alcohol H2O
Characterized enzymes:
β-1,3-galactosidase (BgaA; LacZ2; Bbr_0285), EC 3.2.1.145 - Bifidobacterium breve UCC2003; GenBank ABE94991.1
β-galactosidase (Blon_0268), EC 3.2.1.23 - Bifidobacterium longum subsp. infantis ATCC 15697 = JCM 1222 = DSM 20088; GenBank ACJ51396.1; UniProt B7GTV5
β-galactosidase (GalM), EC 3.2.1.23 - Microvirga sp. MC18; GenBank WLC21218.1
β-galactosidase (LacZ; Nf-LacZ; COO91_07519), EC 3.2.1.23 - Nostoc flagelliforme CCNUN1; GenBank AUB41471.1; UniProt A0A2K8T1B7
α-L-arabinofuranosidase (TtAFase;Theth_0328), EC 3.2.1.55 - Pseudothermotoga thermarum DSM 5069; GenBank AEH50423.1; UniProt F7YVC0
β-1,5-D-galactofuranosidase (GfgB; AN3200), EC 3.2.1.146 - Aspergillus nidulans FGSC A4; GenBank EAA62925.1; UniProt A0A1U8QGM2, H9N4D0